Cell cycle

Organism: Corchorus capsularis
Source: Plant Reactome R-CCP-9640670; GO: cell cycle (GO:0007049)

Inferred computationally, by protein orthology, from the curated rice pathway; names of forms and residue numbers follow that pathway's proteins.

Parent pathway: Cellular processes
Contains the pathways:
- Mitosis

Genes (sub-pathways included) (53): CCACVL1_01869, CCACVL1_04499, CCACVL1_06619, CCACVL1_06878, CCACVL1_08028, CCACVL1_09380, CCACVL1_09403, CCACVL1_09801, CCACVL1_09829, CCACVL1_10904, CCACVL1_11718, CCACVL1_11927, CCACVL1_12001, CCACVL1_12314, CCACVL1_12856, CCACVL1_12860, CCACVL1_13672, CCACVL1_14056, CCACVL1_14111, CCACVL1_16037, CCACVL1_16660, CCACVL1_17005, CCACVL1_17822, CCACVL1_19768, CCACVL1_19830, CCACVL1_20260, CCACVL1_20977, CCACVL1_21067, CCACVL1_21257, CCACVL1_22146, CCACVL1_22529, CCACVL1_23205, CCACVL1_23455, CCACVL1_23571, CCACVL1_24068, CCACVL1_24173, CCACVL1_25177, CCACVL1_25826, CCACVL1_25961, CCACVL1_26393, CCACVL1_26431, CCACVL1_26685, CCACVL1_27911, CCACVL1_28603, CCACVL1_28830, CCACVL1_28857, CCACVL1_28958, CCACVL1_29860, CCACVL1_30188, CCACVL1_30320, CCACVL1_30460, CCACVL1_30486, CCACVL1_30622